Tetrahydrofolate biosynthesis in Granulicella tundricola MP5ACTX9

Class: Cofactor biosynthesis. Proteins placed by automatic annotation (unreviewed entries).

Sub-pathway: 7,8-dihydrofolate from 2-amino-4-hydroxy-6-hydroxymethyl-7,8-dihydropteridine diphosphate and 4-aminobenzoate
Step 1 of 2: dihydropteroate synthase (EC 2.5.1.15). Genes: AciX9_3535 (E8X4Q1)
  (7,8-dihydropterin-6-yl)methyl diphosphate + 4-aminobenzoate = 7,8-dihydropteroate + diphosphate [RHEA:19949]

Not placed at a step:
Other members. Genes: AciX9_3715 (E8WVV7)
